EMBL GEMs Gordonia sputi NBRC 100414: Glycerophospholipid metabolism
Organism: Gordonia sputi NBRC 100414
92 reactions and 20 genes.
The model file names no subsystems; reactions are grouped by the subsystem or pathway that their identifiers have in BiGG, VMH, KEGG or MetaCyc, so a group may be only a fragment of its pathway.

reaction | equation | compartment | EC | gene rule | PMID
ACPPAT120: Acyl-(acyl carrier protein):phosphate acyltransferase (C12:0) | Dodecanoyl-ACP (n-C12:0ACP) + H+ + Phosphate => Acyl carrier protein + Dodecanoly-phosphate (n-C12:0) | cytosol | - | - | -
APH120: Acylphosphatase (C12:0) | Dodecanoly-phosphate (n-C12:0) + H2O => Dodecanoate (n-C12:0) + 2 H+ + Phosphate | cytosol | - | WP_005205027.1 | -
2AGPEAT120: 2-acyl-glycerophospho-ethanolamine acyltransferase (n-C12:0) | 2-Acyl-sn-glycero-3-phosphoethanolamine (n-C12:0) + ATP + Dodecanoate (n-C12:0) => AMP + Phosphatidylethanolamine (didodecanoyl, n-C12:0) + Diphosphate | cytosol | - | WP_005204748.1 | -
2AGPGAT120: 2-acyl-glycerophospho-glycerol acyltransferase (n-C12:0) | 2-Acyl-sn-glycero-3-phosphoglycerol (n-C12:0) + ATP + Dodecanoate (n-C12:0) => AMP + Phosphatidylglycerol (didodecanoyl, n-C12:0) + Diphosphate | cytosol | - | WP_005204748.1 | -
ACPPAT141: Acyl-(acyl carrier protein):phosphate acyltransferase (C14:1) | H+ + Phosphate + Cis-tetradec-7-enoyl-[acyl-carrier protein] (n-C14:1) => Acyl carrier protein + Tetradecanoyl-phosphate (n-C14:1) | cytosol | - | - | -
APH141: Acylphosphatase (C14:1) | H2O + Tetradecanoyl-phosphate (n-C14:1) => 2 H+ + Phosphate + Tetradecenoate (n-C14:1) | cytosol | - | WP_005205027.1 | -
2AGPEAT141: 2-acyl-glycerophospho-ethanolamine acyltransferase (n-C14:1) | 2-Acyl-sn-glycero-3-phosphoethanolamine (n-C14:1) + ATP + Tetradecenoate (n-C14:1) => AMP + Phosphatidylethanolamine (ditetradec-7-enoyl, n-C14:1) + Diphosphate | cytosol | - | WP_005204748.1 | -
2AGPGAT141: 2-acyl-glycerophospho-glycerol acyltransferase (n-C14:1) | 2-Acyl-sn-glycero-3-phosphoglycerol (n-C14:1) + ATP + Tetradecenoate (n-C14:1) => AMP + Phosphatidylglycerol (ditetradec-7-enoyl, n-C14:1) + Diphosphate | cytosol | - | WP_005204748.1 | -
ACPPAT181: Acyl-(acyl carrier protein):phosphate acyltransferase (C18:1) | H+ + Cis-octadec-11-enoyl-[acyl-carrier protein] (n-C18:1) + Phosphate => Acyl carrier protein + Octadecanoyl-phosphate (n-C18:1) | cytosol | - | - | -
APG3PAT181: Acyl-phosphate:glycerol-3-phosphate acyltransferase (C18:1) | Glycerol 3-phosphate + Octadecanoyl-phosphate (n-C18:1) => 1-octadec-11-enoyl-sn-glycerol 3-phosphate + H+ + Phosphate | cytosol | - | - | -
AGPAT181: 1-octadec-7-enoyl-sn-glycerol 3-phosphate O-acyltransferase (n-C18:1) | 1-octadec-11-enoyl-sn-glycerol 3-phosphate + Cis-octadec-11-enoyl-[acyl-carrier protein] (n-C18:1) => Acyl carrier protein + 1,2-dioctadec-11-enoyl-sn-glycerol 3-phosphate | cytosol | 2.3.1.51 | WP_005205295.1 | -
DASYN181: CDP-diacylglycerol synthetase (n-C18:1) | CTP + H+ + 1,2-dioctadec-11-enoyl-sn-glycerol 3-phosphate => CDP-1,2-dioctadec-11-enoylglycerol + Diphosphate | cytosol | 2.7.7.41 | WP_005204453.1 | -
CDAPPA181: CDP-Diacylglycerol pyrophostatase (n-C18:1) | CDP-1,2-dioctadec-11-enoylglycerol + H2O => CMP + 2 H+ + 1,2-dioctadec-11-enoyl-sn-glycerol 3-phosphate | cytosol | 3.6.1.26 | WP_005203842.1 | -
APH181: Acylphosphatase (C18:1) | H2O + Octadecanoyl-phosphate (n-C18:1) => 2 H+ + Octadecenoate (n-C18:1) + Phosphate | cytosol | - | WP_005205027.1 | -
2AGPEAT181: 2-acyl-glycerophospho-ethanolamine acyltransferase (n-C18:1) | 2-Acyl-sn-glycero-3-phosphoethanolamine (n-C18:1) + ATP + Octadecenoate (n-C18:1) => AMP + Phosphatidylethanolamine (dioctadec-11-enoyl, n-C18:1) + Diphosphate | cytosol | - | WP_005204748.1 | -
2AGPGAT181: 2-acyl-glycerophospho-glycerol acyltransferase (n-C18:1) | 2-Acyl-sn-glycero-3-phosphoglycerol (n-C18:1) + ATP + Octadecenoate (n-C18:1) => AMP + Phosphatidylglycerol (dioctadec-11-enoyl, n-C18:1) + Diphosphate | cytosol | - | WP_005204748.1 | -
DAGK180: Diacylglycerol kinase (n-C18:0) | 1,2-Diacyl-sn-glycerol (dioctadecanoyl, n-C18:0) + ATP => ADP + H+ + 1,2-dioctadecanoyl-sn-glycerol 3-phosphate | cytosol | - | - | -
DASYN180: CDP-diacylglycerol synthetase (n-C18:0) | CTP + H+ + 1,2-dioctadecanoyl-sn-glycerol 3-phosphate => CDP-1,2-dioctadecanoylglycerol + Diphosphate | cytosol | 2.7.7.41 | WP_005204453.1 | -
CDAPPA180: CDP-Diacylglycerol pyrophostatase (n-C18:0) | CDP-1,2-dioctadecanoylglycerol + H2O => CMP + 2 H+ + 1,2-dioctadecanoyl-sn-glycerol 3-phosphate | cytosol | 3.6.1.26 | WP_005203842.1 | -
PSSA180: Phosphatidylserine syntase (n-C18:0) | CDP-1,2-dioctadecanoylglycerol + L-Serine => CMP + H+ + Phosphatidylserine (dioctadecanoyl, n-C18:0) | cytosol | 2.7.8.8 | WP_082933478.1 | -
PSD180: Phosphatidylserine decarboxylase (n-C18:0) | H+ + Phosphatidylserine (dioctadecanoyl, n-C18:0) => CO2 + Phosphatidylethanolamine (dioctadecanoyl, n-C18:0) | cytosol | 4.1.1.65 | WP_005206681.1 | -
LPLIPAL2A120: Lysophospholipase L2 (2-acylglycerophosphotidate, n-C12:0) | 2-dodecanoyl-sn-glycerol 3-phosphate + H2O => Dodecanoate (n-C12:0) + Glycerol 3-phosphate + 2 H+ | cytosol | 3.1.1.5 | - | -
G3PAT120: Glycerol-3-phosphate acyltransferase (C12:0) | Dodecanoyl-ACP (n-C12:0ACP) + Glycerol 3-phosphate => 1-dodecanoyl-sn-glycerol 3-phosphate + Acyl carrier protein | cytosol | 2.3.1.15 | - | -
AGPAT120: 1-tetradecanoyl-sn-glycerol 3-phosphate O-acyltransferase (n-C12:0) | 1-dodecanoyl-sn-glycerol 3-phosphate + Dodecanoyl-ACP (n-C12:0ACP) => Acyl carrier protein + 1,2-didodecanoyl-sn-glycerol 3-phosphate | cytosol | 2.3.1.51 | WP_005205295.1 | -
DASYN120: CDP-diacylglycerol synthetase (n-C12:0) | CTP + H+ + 1,2-didodecanoyl-sn-glycerol 3-phosphate => CDP-1,2-didodecanoylglycerol + Diphosphate | cytosol | 2.7.7.41 | WP_005204453.1 | -
CDAPPA120: CDP-Diacylglycerol pyrophostatase (n-C12:0) | CDP-1,2-didodecanoylglycerol + H2O => CMP + 2 H+ + 1,2-didodecanoyl-sn-glycerol 3-phosphate | cytosol | 3.6.1.26 | WP_005203842.1 | -
G3PAT140: Glycerol-3-phosphate acyltransferase (C14:0) | Glycerol 3-phosphate + Myristoyl-ACP (n-C14:0ACP) => 1-tetradecanoyl-sn-glycerol 3-phosphate + Acyl carrier protein | cytosol | 2.3.1.15 | - | -
AGPAT140: 1-tetradecanoyl-sn-glycerol 3-phosphate O-acyltransferase (n-C14:0) | 1-tetradecanoyl-sn-glycerol 3-phosphate + Myristoyl-ACP (n-C14:0ACP) => Acyl carrier protein + 1,2-ditetradecanoyl-sn-glycerol 3-phosphate | cytosol | 2.3.1.51 | WP_005205295.1 | -
DASYN140: CDP-diacylglycerol synthetase (n-C14:0) | CTP + H+ + 1,2-ditetradecanoyl-sn-glycerol 3-phosphate => CDP-1,2-ditetradecanoylglycerol + Diphosphate | cytosol | 2.7.7.41 | WP_005204453.1 | -
CDAPPA140: CDP-Diacylglycerol pyrophostatase (n-C14:0) | CDP-1,2-ditetradecanoylglycerol + H2O => CMP + 2 H+ + 1,2-ditetradecanoyl-sn-glycerol 3-phosphate | cytosol | 3.6.1.26 | WP_005203842.1 | -
G3PAT141: Glycerol-3-phosphate acyltransferase (C14:1) | Glycerol 3-phosphate + Cis-tetradec-7-enoyl-[acyl-carrier protein] (n-C14:1) => 1-tetradec-7-enoyl-sn-glycerol 3-phosphate + Acyl carrier protein | cytosol | 2.3.1.15 | - | -
AGPAT141: 1-tetradec-7-enoyl-sn-glycerol 3-phosphate O-acyltransferase (n-C14:1) | 1-tetradec-7-enoyl-sn-glycerol 3-phosphate + Cis-tetradec-7-enoyl-[acyl-carrier protein] (n-C14:1) => Acyl carrier protein + 1,2-ditetradec-7-enoyl-sn-glycerol 3-phosphate | cytosol | 2.3.1.51 | WP_005205295.1 | -
G3PAT160: Glycerol-3-phosphate acyltransferase (C16:0) | Glycerol 3-phosphate + Palmitoyl-ACP (n-C16:0ACP) => 1-hexadecanoyl-sn-glycerol 3-phosphate + Acyl carrier protein | cytosol | 2.3.1.15 | WP_005207942.1 | -
AGPAT160: 1-hexadecanoyl-sn-glycerol 3-phosphate O-acyltransferase (n-C16:0) | 1-hexadecanoyl-sn-glycerol 3-phosphate + Palmitoyl-ACP (n-C16:0ACP) => Acyl carrier protein + 1,2-dihexadecanoyl-sn-glycerol 3-phosphate | cytosol | 2.3.1.51 | WP_005205295.1 or WP_005205561.1 or WP_005207943.1 | -
DASYN160: CDP-diacylglycerol synthetase (n-C16:0) | CTP + H+ + 1,2-dihexadecanoyl-sn-glycerol 3-phosphate => CDP-1,2-dihexadecanoylglycerol + Diphosphate | cytosol | 2.7.7.41 | WP_005204453.1 or WP_005204966.1 | -
CDAPPA160: CDP-Diacylglycerol pyrophostatase (n-C16:0) | CDP-1,2-dihexadecanoylglycerol + H2O => CMP + 2 H+ + 1,2-dihexadecanoyl-sn-glycerol 3-phosphate | cytosol | 3.6.1.26 | WP_005203842.1 | -
PAPA160: Phosphatidate phosphatase (n-C16:0) | H2O + 1,2-dihexadecanoyl-sn-glycerol 3-phosphate => 1,2-Diacyl-sn-glycerol (dihexadecanoyl, n-C16:0) + Phosphate | cytosol | 3.1.3.4 | WP_039854250.1 | -
DAGK160: Diacylglycerol kinase (n-C16:0) | 1,2-Diacyl-sn-glycerol (dihexadecanoyl, n-C16:0) + ATP => ADP + H+ + 1,2-dihexadecanoyl-sn-glycerol 3-phosphate | cytosol | 2.7.1.107 | WP_085941920.1 | -
CDPPT160 | CDP-1,2-dihexadecanoylglycerol + Myo-Inositol => CMP + H+ + Phosphatidyl 1D myo inositol | cytosol | - | WP_005206043.1 | -
PGSA160: Phosphatidylglycerol synthase (n-C16:0) | CDP-1,2-dihexadecanoylglycerol + Glycerol 3-phosphate => CMP + H+ + Phosphatidylglycerophosphate (dihexadecanoyl, n-C16:0) | cytosol | 2.7.8.5 | WP_005204533.1 or WP_005206873.1 | -
PSSA160: Phosphatidylserine syntase (n-C16:0) | CDP-1,2-dihexadecanoylglycerol + L-Serine => CMP + H+ + Phosphatidylserine (dihexadecanoyl, n-C16:0) | cytosol | 2.7.8.8 | WP_082933478.1 | -
PSD160: Phosphatidylserine decarboxylase (n-C16:0) | H+ + Phosphatidylserine (dihexadecanoyl, n-C16:0) => CO2 + Phosphatidylethanolamine (dihexadecanoyl, n-C16:0) | cytosol | 4.1.1.65 | WP_005206681.1 | -
G3PAT161: Glycerol-3-phosphate acyltransferase (C16:1) | Glycerol 3-phosphate + Cis-hexadec-9-enoyl-[acyl-carrier protein] (n-C16:1) => 1-hexadec-9-enoyl-sn-glycerol 3-phosphate + Acyl carrier protein | cytosol | 2.3.1.15 | - | -
AGPAT161: 1-hexadec-7-enoyl-sn-glycerol 3-phosphate O-acyltransferase (n-C16:1) | 1-hexadec-9-enoyl-sn-glycerol 3-phosphate + Cis-hexadec-9-enoyl-[acyl-carrier protein] (n-C16:1) => Acyl carrier protein + 1,2-dihexadec-9-enoyl-sn-glycerol 3-phosphate | cytosol | 2.3.1.51 | WP_005205295.1 | -
DASYN161: CDP-diacylglycerol synthetase (n-C16:1) | CTP + H+ + 1,2-dihexadec-9-enoyl-sn-glycerol 3-phosphate => CDP-1,2-dihexadec-9-enoylglycerol + Diphosphate | cytosol | 2.7.7.41 | WP_005204453.1 | -
CDAPPA161: CDP-Diacylglycerol pyrophostatase (n-C16:1) | CDP-1,2-dihexadec-9-enoylglycerol + H2O => CMP + 2 H+ + 1,2-dihexadec-9-enoyl-sn-glycerol 3-phosphate | cytosol | 3.6.1.26 | WP_005203842.1 | -
G3PAT180: Glycerol-3-phosphate acyltransferase (C18:0) | Glycerol 3-phosphate + Octadecanoyl-ACP (n-C18:0ACP) => 1-octadecanoyl-sn-glycerol 3-phosphate + Acyl carrier protein | cytosol | 2.3.1.15 | - | -
AGPAT180: 1-octadecanoyl-sn-glycerol 3-phosphate O-acyltransferase (n-C18:0) | 1-octadecanoyl-sn-glycerol 3-phosphate + Octadecanoyl-ACP (n-C18:0ACP) => Acyl carrier protein + 1,2-dioctadecanoyl-sn-glycerol 3-phosphate | cytosol | 2.3.1.51 | WP_005205295.1 | -
G3PD1: Glycerol-3-phosphate dehydrogenase (NAD) | Glycerol 3-phosphate + NAD+ <=> Dihydroxyacetone phosphate + H+ + NADH | cytosol | 1.1.1.94 | WP_005207840.1 or WP_039855255.1 | -
LPLIPAL2A140: Lysophospholipase L2 (2-acylglycerophosphotidate, n-C14:0) | 2-tetradecanoyl-sn-glycerol 3-phosphate + H2O => Glycerol 3-phosphate + 2 H+ + Tetradecanoate (n-C14:0) | cytosol | 3.1.1.5 | - | -
2AGPEAT140: 2-acyl-glycerophospho-ethanolamine acyltransferase (n-C14:0) | 2-Acyl-sn-glycero-3-phosphoethanolamine (n-C14:0) + ATP + Tetradecanoate (n-C14:0) => AMP + Phosphatidylethanolamine (ditetradecanoyl, n-C14:0) + Diphosphate | cytosol | - | WP_005204748.1 | -
2AGPGAT140: 2-acyl-glycerophospho-glycerol acyltransferase (n-C14:0) | 2-Acyl-sn-glycero-3-phosphoglycerol (n-C14:0) + ATP + Tetradecanoate (n-C14:0) => AMP + Phosphatidylglycerol (ditetradecanoyl, n-C14:0) + Diphosphate | cytosol | - | WP_005204748.1 | -
LPLIPAL2A141: Lysophospholipase L2 (2-acylglycerophosphotidate, n-C14:1) | 2-tetradec-7-enoyl-sn-glycerol 3-phosphate + H2O => Glycerol 3-phosphate + 2 H+ + Tetradecenoate (n-C14:1) | cytosol | 3.1.1.5 | - | -
LPLIPAL2A161: Lysophospholipase L2 (2-acylglycerophosphotidate, n-C16:1) | 2-hexadec-9-enoyl-sn-glycerol 3-phosphate + H2O => Glycerol 3-phosphate + 2 H+ + Hexadecenoate (n-C16:1) | cytosol | - | - | -
2AGPEAT161: 2-acyl-glycerophospho-ethanolamine acyltransferase (n-C16:1) | 2-Acyl-sn-glycero-3-phosphoethanolamine (n-C16:1) + ATP + Hexadecenoate (n-C16:1) => AMP + Phosphatidylethanolamine (dihexadec-9enoyl, n-C16:1) + Diphosphate | cytosol | - | WP_005204748.1 | -
2AGPGAT161: 2-acyl-glycerophospho-glycerol acyltransferase (n-C16:1) | 2-Acyl-sn-glycero-3-phosphoglycerol (n-C16:1) + ATP + Hexadecenoate (n-C16:1) => AMP + Phosphatidylglycerol (dihexadec-9-enoyl, n-C16:1) + Diphosphate | cytosol | - | WP_005204748.1 | -
LPLIPAL2A181: Lysophospholipase L2 (2-acylglycerophosphotidate, n-C18:1) | 2-octadec-11-enoyl-sn-glycerol 3-phosphate + H2O => Glycerol 3-phosphate + 2 H+ + Octadecenoate (n-C18:1) | cytosol | - | - | -
LPLIPAL2E160: Lysophospholipase L2 (2-acylglycerophosphoethanolamine, n-C16:0) | 2-Acyl-sn-glycero-3-phosphoethanolamine (n-C16:0) + H2O => Sn-Glycero-3-phosphoethanolamine + H+ + Hexadecanoate (n-C16:0) | cytosol | 3.1.1.5 | WP_005202119.1 | -
GPDDA2: Glycerophosphodiester phosphodiesterase (Glycerophosphoethanolamine) | Sn-Glycero-3-phosphoethanolamine + H2O => Ethanolamine + Glycerol 3-phosphate + H+ | cytosol | 3.1.4.46 | WP_005206162.1 | -
2AGPEAT160: 2-acyl-glycerophospho-ethanolamine acyltransferase (n-C16:0) | 2-Acyl-sn-glycero-3-phosphoethanolamine (n-C16:0) + ATP + Hexadecanoate (n-C16:0) => AMP + Phosphatidylethanolamine (dihexadecanoyl, n-C16:0) + Diphosphate | cytosol | 2.3.1.40 | WP_005204748.1 | -
2AGPGAT160: 2-acyl-glycerophospho-glycerol acyltransferase (n-C16:0) | 2-Acyl-sn-glycero-3-phosphoglycerol (n-C16:0) + ATP + Hexadecanoate (n-C16:0) => AMP + Phosphatidylglycerol (dihexadecanoyl, n-C16:0) + Diphosphate | cytosol | - | WP_005204748.1 | -
LPLIPAL2E180: Lysophospholipase L2 (2-acylglycerophosphoethanolamine, n-C18:0) | 2-Acyl-sn-glycero-3-phosphoethanolamine (n-C18:0) + H2O => Sn-Glycero-3-phosphoethanolamine + H+ + Octadecanoate (n-C18:0) | cytosol | 3.1.1.5 | WP_005202119.1 | -
2AGPEAT180: 2-acyl-glycerophospho-ethanolamine acyltransferase (n-C18:0) | 2-Acyl-sn-glycero-3-phosphoethanolamine (n-C18:0) + ATP + Octadecanoate (n-C18:0) => AMP + Phosphatidylethanolamine (dioctadecanoyl, n-C18:0) + Diphosphate | cytosol | 2.3.1.40 | WP_005204748.1 | -
2AGPGAT180: 2-acyl-glycerophospho-glycerol acyltransferase (n-C18:0) | 2-Acyl-sn-glycero-3-phosphoglycerol (n-C18:0) + ATP + Octadecanoate (n-C18:0) => AMP + Phosphatidylglycerol (dioctadecanoyl, n-C18:0) + Diphosphate | cytosol | - | WP_005204748.1 | -
PAPA160pp: Phosphatidate phosphatase (periplasmic, n-C16:0) | H2O + 1,2-dihexadecanoyl-sn-glycerol 3-phosphate => 1,2-Diacyl-sn-glycerol (dihexadecanoyl, n-C16:0) + Phosphate | periplasm | 3.1.3.4 | - | -
PAPA180pp: Phosphatidate phosphatase (periplasmic, n-C18:0) | H2O + 1,2-dioctadecanoyl-sn-glycerol 3-phosphate => 1,2-Diacyl-sn-glycerol (dioctadecanoyl, n-C18:0) + Phosphate | periplasm | - | - | -
PGPP160pp: Phosphatidylglycerol phosphate phosphatase (periplasm, n-C16:0) | H2O + Phosphatidylglycerophosphate (dihexadecanoyl, n-C16:0) => Phosphatidylglycerol (dihexadecanoyl, n-C16:0) + Phosphate | periplasm | 3.1.3.27 | - | -
PLIPA1G160pp: Phospholipase A1 (phosphatidylglycerol, n-C16:0) (periplasm) | H2O + Phosphatidylglycerol (dihexadecanoyl, n-C16:0) => 2-Acyl-sn-glycero-3-phosphoglycerol (n-C16:0) + H+ + Hexadecanoate (n-C16:0) | periplasm | - | - | -
PLIPA2G160pp: Phospholipase A2 (phosphatidylglycerol, n-C16:0) (periplasm) | H2O + Phosphatidylglycerol (dihexadecanoyl, n-C16:0) => 1-Acyl-sn-glycero-3-phosphoglycerol (n-C16:0) + H+ + Hexadecanoate (n-C16:0) | periplasm | - | - | -
LPLIPAL1G160pp: Lysophospholipase L1 (2-acylglycerophosphoglycerol, n-C16:0) (periplasm) | 1-Acyl-sn-glycero-3-phosphoglycerol (n-C16:0) + H2O => Glycerophosphoglycerol + H+ + Hexadecanoate (n-C16:0) | periplasm | - | - | -
PLIPA1A120pp: Phospholipase A1 (phosphatidate, n-C12:0) (periplasm) | H2O + 1,2-didodecanoyl-sn-glycerol 3-phosphate => 2-dodecanoyl-sn-glycerol 3-phosphate + Dodecanoate (n-C12:0) | periplasm | 3.1.1.32 | - | -
PLIPA1A140pp: Phospholipase A1 (phosphatidate, n-C14:0) (periplasm) | H2O + 1,2-ditetradecanoyl-sn-glycerol 3-phosphate => 2-tetradecanoyl-sn-glycerol 3-phosphate + Tetradecanoate (n-C14:0) | periplasm | 3.1.1.32 | - | -
PLIPA1A141pp: Phospholipase A1 (phosphatidate, n-C14:1) (periplasm) | H2O + 1,2-ditetradec-7-enoyl-sn-glycerol 3-phosphate => 2-tetradec-7-enoyl-sn-glycerol 3-phosphate + Tetradecenoate (n-C14:1) | periplasm | 3.1.1.32 | - | -
PLIPA1A161pp: Phospholipase A1 (phosphatidate, n-C16:1) (periplasm) | H2O + 1,2-dihexadec-9-enoyl-sn-glycerol 3-phosphate => 2-hexadec-9-enoyl-sn-glycerol 3-phosphate + Hexadecenoate (n-C16:1) | periplasm | - | - | -
PLIPA1A181pp: Phospholipase A1 (phosphatidate, n-C18:1) (periplasm) | H2O + 1,2-dioctadec-11-enoyl-sn-glycerol 3-phosphate => 2-octadec-11-enoyl-sn-glycerol 3-phosphate + Octadecenoate (n-C18:1) | periplasm | - | - | -
PLIPA1E120pp: Phospholipase A1 (phosphatidylethanolamine, n-C12:0) (periplasm) | H2O + Phosphatidylethanolamine (didodecanoyl, n-C12:0) => 2-Acyl-sn-glycero-3-phosphoethanolamine (n-C12:0) + Dodecanoate (n-C12:0) + H+ | periplasm | - | - | -
PLIPA1E140pp: Phospholipase A1 (phosphatidylethanolamine, n-C14:0) (periplasm) | H2O + Phosphatidylethanolamine (ditetradecanoyl, n-C14:0) => 2-Acyl-sn-glycero-3-phosphoethanolamine (n-C14:0) + H+ + Tetradecanoate (n-C14:0) | periplasm | - | - | -
PLIPA1E141pp: Phospholipase A1 (phosphatidylethanolamine, n-C14:1) (periplasm) | H2O + Phosphatidylethanolamine (ditetradec-7-enoyl, n-C14:1) => 2-Acyl-sn-glycero-3-phosphoethanolamine (n-C14:1) + H+ + Tetradecenoate (n-C14:1) | periplasm | - | - | -
PLIPA1E160pp: Phospholipase A1 (phosphatidylethanolamine, n-C16:0) (periplasm) | H2O + Phosphatidylethanolamine (dihexadecanoyl, n-C16:0) => 2-Acyl-sn-glycero-3-phosphoethanolamine (n-C16:0) + H+ + Hexadecanoate (n-C16:0) | periplasm | 3.1.1.32 | - | -
PLIPA1E161pp: Phospholipase A1 (phosphatidylethanolamine, n-C16:1) (periplasm) | H2O + Phosphatidylethanolamine (dihexadec-9enoyl, n-C16:1) => 2-Acyl-sn-glycero-3-phosphoethanolamine (n-C16:1) + H+ + Hexadecenoate (n-C16:1) | periplasm | - | - | -
PLIPA1E180pp: Phospholipase A1 (phosphatidylethanolamine, n-C18:0) (periplasm) | H2O + Phosphatidylethanolamine (dioctadecanoyl, n-C18:0) => 2-Acyl-sn-glycero-3-phosphoethanolamine (n-C18:0) + H+ + Octadecanoate (n-C18:0) | periplasm | 3.1.1.32 | - | -
PLIPA1E181pp: Phospholipase A1 (phosphatidylethanolamine, n-C18:1) (periplasm) | H2O + Phosphatidylethanolamine (dioctadec-11-enoyl, n-C18:1) => 2-Acyl-sn-glycero-3-phosphoethanolamine (n-C18:1) + H+ + Octadecenoate (n-C18:1) | periplasm | - | - | -
PLIPA1G120pp: Phospholipase A1 (phosphatidylglycerol, n-C12:0) (periplasm) | H2O + Phosphatidylglycerol (didodecanoyl, n-C12:0) => 2-Acyl-sn-glycero-3-phosphoglycerol (n-C12:0) + Dodecanoate (n-C12:0) + H+ | periplasm | - | - | -
PLIPA1G140pp: Phospholipase A1 (phosphatidylglycerol, n-C14:0) (periplasm) | H2O + Phosphatidylglycerol (ditetradecanoyl, n-C14:0) => 2-Acyl-sn-glycero-3-phosphoglycerol (n-C14:0) + H+ + Tetradecanoate (n-C14:0) | periplasm | - | - | -
PLIPA1G141pp: Phospholipase A1 (phosphatidylglycerol, n-C14:1) (periplasm) | H2O + Phosphatidylglycerol (ditetradec-7-enoyl, n-C14:1) => 2-Acyl-sn-glycero-3-phosphoglycerol (n-C14:1) + H+ + Tetradecenoate (n-C14:1) | periplasm | - | - | -
PLIPA1G161pp: Phospholipase A1 (phosphatidylglycerol, n-C16:1) (periplasm) | H2O + Phosphatidylglycerol (dihexadec-9-enoyl, n-C16:1) => 2-Acyl-sn-glycero-3-phosphoglycerol (n-C16:1) + H+ + Hexadecenoate (n-C16:1) | periplasm | - | - | -
PLIPA1G180pp: Phospholipase A1 (phosphatidylglycerol, n-C18:0) (periplasm) | H2O + Phosphatidylglycerol (dioctadecanoyl, n-C18:0) => 2-Acyl-sn-glycero-3-phosphoglycerol (n-C18:0) + H+ + Octadecanoate (n-C18:0) | periplasm | - | - | -
PLIPA1G181pp: Phospholipase A1 (phosphatidylglycerol, n-C18:1) (periplasm) | H2O + Phosphatidylglycerol (dioctadec-11-enoyl, n-C18:1) => 2-Acyl-sn-glycero-3-phosphoglycerol (n-C18:1) + H+ + Octadecenoate (n-C18:1) | periplasm | - | - | -
CDAPPA160190: CDP-Diacylglycerol pyrophostatase (C16:0, C19:0) | H2O + Cdp diacylglycerol (C16:0, C19:0) => CMP + 2 H+ + 1,2-sn-glycerol 3-phosphate | cytosol | - | WP_005203842.1 | -
DASYN160190: CDP-diacylglycerol synthetase (C16:0, C19:0) | CTP + H+ + 1,2-sn-glycerol 3-phosphate => Diphosphate + Cdp diacylglycerol (C16:0, C19:0) | cytosol | - | WP_005204966.1 | -
CDAPPA190 | H2O + Cdp diacylglycerol (C19:0, C19:0) => CMP + 2 H+ + 1,2-sn-glycerol 3-phosphate | cytosol | - | WP_005203842.1 | -
DASYN190190 | CTP + H+ + 1,2-sn-glycerol 3-phosphate => Diphosphate + Cdp diacylglycerol (C19:0, C19:0) | cytosol | - | WP_005204966.1 | -